Metabolism of steroid hormones

Organism: Rattus norvegicus
Source: Reactome R-RNO-196071; GO: steroid metabolic process (GO:0008202)

Inferred computationally, by protein orthology, from the curated human pathway; names of forms and residue numbers follow that pathway's proteins.

References, PMID: 15583024

Part of: Metabolism of steroids
Contains the pathways:
- Pregnenolone biosynthesis
- Mineralocorticoid biosynthesis
- Androgen biosynthesis
- Estrogen biosynthesis
- Glucocorticoid biosynthesis

Steps:

1. ARSC hydrolyzes steroid sulfates
H2O + steroid sulfate → steroid + SO4(2-)
Location: endoplasmic reticulum lumen
Catalysed by: active STS dimer [endoplasmic reticulum membrane], steryl-sulfatase activity (EC 3.1.6.2)
Where:
  steroid sulfate = steroid sulfate oxoanion
  SO4(2-) = sulfate
  active STS dimer = complex of 2 OxA-STS (Sts), Ca2+
  OxA-STS (Sts): with L-3-oxoalanine (Ser) at 75
References, PMID: 9252398, 2953589, 6417417, 1606923, 1539590, 2668275

Members (sub-pathways included) (41): A0A8I6AB58, Akr1b1, Akr1b10, Akr1b7, Cga, Cyp11a1, Cyp11b1, Cyp11b2, Cyp11b3, Cyp17a1, Cyp19a1, Cyp21a1, Fdx1, Fdx2, Fdxr, Hsd11b1, Hsd11b2, Hsd17b1, Hsd17b11, Hsd17b12, Hsd17b14, Hsd17b2, Hsd17b3, Hsd3b1, Hsd3b2, Hsd3b3, Hsd3b5, Hsd3b5-ps1, Lhb, Pomc, Q5U2T5, Serpina6, Srd5a1, Srd5a2, Srd5a3, Star, Stard4, Stard6, Sts, Tspo, Tspoap1